A KEGG organism pathway
Organism: Microbulbifer variabilis (Prokaryotes > Bacteria > other Gammaproteobacteria > Microbulbifer)
Derived from the reference map by orthology, which does not show that the pathway is active here.
Only part of this genome's gene assignments is listed here.

Reaction sequence 1
(1) Pantothenate => D-4'-Phosphopantothenate. ATP + Pantothenate <=> ADP + D-4'-Phosphopantothenate (R03018, EC 2.7.1.33). Catalysed by type III pantothenate kinase: MJO52_02425.
(2) D-4'-Phosphopantothenate => (R)-4'-Phosphopantothenoyl-L-cysteine. CTP + D-4'-Phosphopantothenate + L-Cysteine <=> CMP + Diphosphate + (R)-4'-Phosphopantothenoyl-L-cysteine (R04231, EC 6.3.2.5). Catalysed by phosphopantothenoylcysteine decarboxylase / phosphopantothenate---cysteine ligase: coaBC (MJO52_20825).
(3) (R)-4'-Phosphopantothenoyl-L-cysteine => Pantetheine 4'-phosphate. (R)-4'-Phosphopantothenoyl-L-cysteine <=> Pantetheine 4'-phosphate + CO2 (R03269, EC 4.1.1.36). Catalysed by phosphopantothenoylcysteine decarboxylase / phosphopantothenate---cysteine ligase: coaBC.
(4) Pantetheine 4'-phosphate <=> Dephospho-CoA. ATP + Pantetheine 4'-phosphate <=> Diphosphate + Dephospho-CoA (R03035, EC 2.7.7.3). Catalysed by pantetheine-phosphate adenylyltransferase: coaD (MJO52_20775).
(5) Dephospho-CoA => CoA. ATP + Dephospho-CoA <=> ADP + CoA (R00130, EC 2.7.1.24). Catalysed by dephospho-CoA kinase: coaE (MJO52_15860).

Reaction sequence 2 (genes listed for only part of it)
(1) L-Valine <=> 3-Methyl-2-oxobutanoic acid. L-Valine + 2-Oxoglutarate <=> 3-Methyl-2-oxobutanoic acid + L-Glutamate (R01214, EC 2.6.1.42). Catalysed by branched-chain amino acid aminotransferase: MJO52_03500, MJO52_19155.
(2) 3-Methyl-2-oxobutanoic acid => 2-Dehydropantoate. 5,10-Methylenetetrahydrofolate + 3-Methyl-2-oxobutanoic acid + H2O <=> Tetrahydrofolate + 2-Dehydropantoate (R01226, EC 2.1.2.11). Catalysed by 3-methyl-2-oxobutanoate hydroxymethyltransferase: panB (MJO52_17065).
(3) 2-Dehydropantoate <=> (R)-Pantoate. Reaction R02472.
(4) New starting compound: L-Aspartate => beta-Alanine. L-Aspartate <=> beta-Alanine + CO2 (R00489, EC 4.1.1.11). Catalysed by aspartate 1-decarboxylase: panD (MJO52_01615).
(5) (R)-Pantoate + beta-Alanine => Pantothenate. ATP + (R)-Pantoate + beta-Alanine <=> AMP + Diphosphate + Pantothenate (R02473, EC 6.3.2.1). Catalysed by pantoate--beta-alanine ligase: panC (MJO52_01610).

Further reactions
- 3-Aminopropanal => beta-Alanine. 3-Aminopropanal + NAD+ + H2O <=> beta-Alanine + NADH + H+ (R00904, EC 1.2.1.3). Catalysed by aldehyde dehydrogenase (NAD+): MJO52_05565, MJO52_06915, MJO52_17625.
- Pantetheine 4'-phosphate <=> Dephospho-CoA. Dephospho-CoA + H2O <=> Pantetheine 4'-phosphate + AMP (R03036, EC 3.6.1.9). Catalysed by nucleoside triphosphate diphosphatase: mazG (MJO52_14560).
- CoA + Apo-[acyl-carrier protein] => Acyl-carrier protein + Adenosine 3',5'-bisphosphate. CoA + Apo-[acyl-carrier protein] <=> Adenosine 3',5'-bisphosphate + Acyl-carrier protein (R01625, EC 2.7.8.7). Catalysed by holo-[acyl-carrier protein] synthase: acpS (MJO52_14580).
- Acyl-carrier protein => Pantetheine 4'-phosphate + Apo-[acyl-carrier protein]. Acyl-carrier protein + H2O <=> Pantetheine 4'-phosphate + Apo-[acyl-carrier protein] (R01623, EC 3.1.4.14). Catalysed by acyl carrier protein phosphodiesterase: MJO52_20685.
- Pyruvate => (S)-2-Acetolactate. (S)-2-Acetolactate + CO2 <=> 2 Pyruvate (R00226, EC 2.2.1.6). Catalysed by acetolactate synthase I/II/III large subunit: MJO52_02930, MJO52_06920, MJO52_11205; acetolactate synthase I/III small subunit: ilvN (MJO52_02935).
- (S)-2-Acetolactate => (R)-2,3-Dihydroxy-3-methylbutanoate. (R)-2,3-Dihydroxy-3-methylbutanoate + NADP+ <=> (S)-2-Acetolactate + NADPH + H+ (R04439, EC 1.1.1.86). Catalysed by ketol-acid reductoisomerase: ilvC (MJO52_02940).
- (R)-2,3-Dihydroxy-3-methylbutanoate => 3-Methyl-2-oxobutanoic acid. (R)-2,3-Dihydroxy-3-methylbutanoate <=> 3-Methyl-2-oxobutanoic acid + H2O (R04441, EC 4.2.1.9). Catalysed by dihydroxy-acid dehydratase: ilvD (MJO52_19200).
- 3-Ureidopropionate => beta-Alanine. 3-Ureidopropionate + H2O <=> beta-Alanine + CO2 + Ammonia (R00905, EC 3.5.1.6). Catalysed by beta-ureidopropionase / N-carbamoyl-L-amino-acid hydrolase: MJO52_03410.
- Pantetheine => Pantetheine 4'-phosphate. ATP + Pantetheine <=> ADP + Pantetheine 4'-phosphate (R02971, EC 2.7.1.33). Catalysed by type III pantothenate kinase: MJO52_02425.
- N-((R)-Pantothenoyl)-L-cysteine => (R)-4'-Phosphopantothenoyl-L-cysteine. ATP + N-((R)-Pantothenoyl)-L-cysteine <=> ADP + (R)-4'-Phosphopantothenoyl-L-cysteine (R04391, EC 2.7.1.33). Catalysed by type III pantothenate kinase: MJO52_02425.

The pathway described above: Pantothenate and CoA biosynthesis - Microbulbifer variabilis
KEGG pathway mvb00770
Class: Metabolism > Metabolism of cofactors and vitamins

Modules complete in this genome
- Valine/isoleucine biosynthesis, pyruvate => valine / 2-oxobutanoate => isoleucine (M00019)
- Coenzyme A biosynthesis, pantothenate => CoA (M00120)
